# Multi-process regulation > Programmed Cell Death (PCD) system > PCD suppressor (BI-1)

Organism: Chenopodium quinoa
Source: MapMan bin assignment (PLAZA 5.0)

Genes assigned to this bin (2):
- LOC110730312 (bax inhibitor 1-like)
- LOC110732404 (bax inhibitor 1-like)

Identifier: 27.2.3
Parent bin: Multi-process regulation > Programmed Cell Death (PCD) system
